Organism: Zea mays

Receptors in cell-cell communication lists:
1. A0A3L6DCL9: listed by PlantPhoneDB; from orthologs
2. C4JBD1: listed by PlantPhoneDB; from orthologs
3. K7VD92: listed by PlantPhoneDB; from orthologs

Ligand: LOC103627746